AGORA2 Lachnospiraceae nov ERR1204046: Fructose and mannose metabolism
Organism: Lachnospiraceae nov ERR1204046
8 reactions and 8 genes.
Reactions are grouped by the subsystem they have in other AGORA2 strains.

reaction | equation | compartment | EC | gene rule | PMID
FBA2: D-Fructose 1-Phosphate D-Glyceraldehyde-3-Phosphate-Lyase | D-Fructose 1-phosphate <=> Dihydroxyacetone phosphate + D-Glyceraldehyde | cytoplasm | 4.1.2.13 | ERR1204046.contigs.RAST.CDS.1520 | -
HEX7: Hexokinase (D-Fructose:ATP) | ATP + D-Fructose => ADP + D-Fructose 6-phosphate + proton | cytoplasm | 2.7.1.1, 2.7.1.4 | ERR1204046.contigs.RAST.CDS.2237 | -
MAN6PI: Mannose-6-Phosphate Isomerase | D-Mannose 6-phosphate <=> D-Fructose 6-phosphate | cytoplasm | 5.3.1.8 | ERR1204046.contigs.RAST.CDS.1018 | -
MAN1PT2: Mannose-1-Phosphate Guanylyltransferase (GDP) | GDP + proton + D-Mannose 1-phosphate => GDP-alpha-D-mannose(2-) + hydrogenphosphate | cytoplasm | 2.7.7.22 | ERR1204046.contigs.RAST.CDS.1554 | -
GMAND: GDP-D-Mannose Dehydratase | GDP-alpha-D-mannose(2-) => GDP-4-dehydro-6-deoxy-alpha-D-mannose(2-) + Water | cytoplasm | 4.2.1.47 | ERR1204046.contigs.RAST.CDS.3400 | -
GFUCS: GDP-L-Fucose Synthase | GDP-4-dehydro-6-deoxy-alpha-D-mannose(2-) + proton + Nicotinamide adenine dinucleotide phosphate - reduced => GDP-L-fucose(2-) + Nicotinamide adenine dinucleotide phosphate | cytoplasm | 1.1.1.271 | ERR1204046.contigs.RAST.CDS.3399 | -
MANA4: Alpha-galactosidase (EC 3.2.1.22) | Water + mannotriose (beta-1,4) <=> D-Galactose + Melibiose | cytoplasm | 3.2.1.22 | ERR1204046.contigs.RAST.CDS.349 | -
RMI: L-rhamnose isomerase | L-Rhamnose <=> L-Rhamnulose | cytoplasm | 5.3.1.14 | ERR1204046.contigs.RAST.CDS.160 | -